Lipid metabolism > glycerolipid metabolism > glycerolipid degradation > phospholipase activities > phospholipase A2 activities
Manihot esculenta, MapMan bin assignment (MapMan store resource 540)

Identifier: 5.2.10.2.2
Parent bin: Lipid metabolism > glycerolipid metabolism > glycerolipid degradation > phospholipase activities
Child terms with annotated genes: Lipid metabolism > glycerolipid metabolism > glycerolipid degradation > phospholipase activities > phospholipase A2 activities > phospholipase A2 (sPLA2) (2); Lipid metabolism > glycerolipid metabolism > glycerolipid degradation > phospholipase activities > phospholipase A2 activities > phospholipase A2 (pPLA2-I) (2); Lipid metabolism > glycerolipid metabolism > glycerolipid degradation > phospholipase activities > phospholipase A2 activities > phospholipase A2 (pPLA2-II) (7); Lipid metabolism > glycerolipid metabolism > glycerolipid degradation > phospholipase activities > phospholipase A2 activities > phospholipase A2 (pPLA2-III) (5)

Lipid metabolism > glycerolipid metabolism > glycerolipid degradation > phospholipase activities > phospholipase A2 activities > phospholipase A2 (sPLA2) (2):
LOC110610708 LOC110611984

Lipid metabolism > glycerolipid metabolism > glycerolipid degradation > phospholipase activities > phospholipase A2 activities > phospholipase A2 (pPLA2-I) (2):
LOC110605034, LOC110603149

Lipid metabolism > glycerolipid metabolism > glycerolipid degradation > phospholipase activities > phospholipase A2 activities > phospholipase A2 (pPLA2-II) (7):
LOC110614936, LOC110630538, LOC110628894, LOC110606841, LOC110628884, manes.05g171300, LOC110605763

Lipid metabolism > glycerolipid metabolism > glycerolipid degradation > phospholipase activities > phospholipase A2 activities > phospholipase A2 (pPLA2-III) (5):
- LOC110614392 (probable inactive patatin-like protein 9)
- LOC110618853 (patatin-like protein 7)
- LOC110622949 (probable inactive patatin-like protein 9)
- LOC110625105 (patatin-like protein 6)
- manes.03g070500
